Organism: Brachypodium distachyon
Source: MapMan bin assignment (PLAZA 5.0)

Genes assigned to this bin (120):
Bradi1g03245, Bradi1g03313, Bradi2g20590, Bradi4g13562, Bradi4g22195, Bradi4g24100, Bradi4g40880, LOC100820977, LOC100821002, LOC100821586, LOC100821743, LOC100822294, LOC100822393, LOC100823190, LOC100823359, LOC100823363, LOC100823590, LOC100823743, LOC100823943, LOC100824125, LOC100824170, LOC100824217, LOC100824405, LOC100824629, LOC100824786,
LOC100825087, LOC100825714, LOC100825768, LOC100826107, LOC100826391, LOC100826588, LOC100826656, LOC100827131, LOC100827613, LOC100827838, LOC100827850, LOC100828131, LOC100828326, LOC100828630, LOC100829344, LOC100829651, LOC100830207, LOC100830566, LOC100830721, LOC100831034, LOC100831889, LOC100832971, LOC100833834, LOC100834178, LOC100834687,
LOC100834693, LOC100834788, LOC100835143, LOC100835229, LOC100835793, LOC100835933, LOC100836066, LOC100836586, LOC100836791, LOC100836977, LOC100837354, LOC100837405, LOC100837850, LOC100837894, LOC100837899, LOC100838012, LOC100839065, LOC100839502, LOC100840174, LOC100840483, LOC100840485, LOC100840500, LOC100840667, LOC100840938, LOC100841810,
LOC100842110, LOC100842126, LOC100842183, LOC100843368, LOC100843938, LOC100844870, LOC100845355, LOC100845805, LOC100846718, LOC104581393, LOC104581929, LOC104581931, LOC104582026, LOC104582149, LOC104582366, LOC104583269, LOC104583318, LOC104583394, LOC104584188, LOC104584220, LOC104584324, LOC104584609, LOC104585027, LOC104585050, LOC104585070,
LOC104585198, LOC104585203, LOC106865381, LOC106865593, LOC106865747, LOC106866490, LOC112268869, LOC112268898, LOC112269889, LOC112271665, LOC112271683, LOC112272319, LOC112272435, SWN1, SWN2, SWN3, SWN5, SWN6, SWN7, SWN8

MapMan bin: RNA biosynthesis > transcriptional regulation > transcription factor (NAC)
Identifier: 15.5.17
Parent bin: RNA biosynthesis > transcriptional regulation
